A KEGG organism pathway
Organism: Oryzomicrobium terrae (Prokaryotes > Bacteria > Betaproteobacteria > Oryzomicrobium)
Derived from the reference map by orthology, which does not show that the pathway is active here.
Only part of this genome's gene assignments is listed here.

[Reaction sequence 1]
1. 5-Phospho-alpha-D-ribose 1-diphosphate + L-Glutamine => 5-Phosphoribosylamine. 5-Phosphoribosylamine + Diphosphate + L-Glutamate <=> L-Glutamine + 5-Phospho-alpha-D-ribose 1-diphosphate + H2O (R01072, EC 2.4.2.14). Catalysed by amidophosphoribosyltransferase: purF (OTERR_10430).
2. 5-Phosphoribosylamine => 5'-Phosphoribosylglycinamide. ATP + 5-Phosphoribosylamine + Glycine <=> ADP + Orthophosphate + 5'-Phosphoribosylglycinamide (R04144, EC 6.3.4.13). Catalysed by phosphoribosylamine---glycine ligase: purD (OTERR_05710).
3. 5'-Phosphoribosylglycinamide => 5'-Phosphoribosyl-N-formylglycinamide. 10-Formyltetrahydrofolate + 5'-Phosphoribosylglycinamide <=> Tetrahydrofolate + 5'-Phosphoribosyl-N-formylglycinamide (R04325, EC 2.1.2.2). Catalysed by phosphoribosylglycinamide formyltransferase 1: purN (OTERR_23480). Alternatively: Formate + ATP + 5'-Phosphoribosylglycinamide <=> ADP + Orthophosphate + 5'-Phosphoribosyl-N-formylglycinamide (R06974, EC 6.3.1.21). Catalysed by phosphoribosylglycinamide formyltransferase 2: purT (OTERR_02110).
4. 5'-Phosphoribosyl-N-formylglycinamide => 2-(Formamido)-N1-(5'-phosphoribosyl)acetamidine. ATP + 5'-Phosphoribosyl-N-formylglycinamide + L-Glutamine + H2O <=> ADP + Orthophosphate + 2-(Formamido)-N1-(5'-phosphoribosyl)acetamidine + L-Glutamate (R04463, EC 6.3.5.3). Catalysed by phosphoribosylformylglycinamidine synthase: purL (OTERR_17720).
5. 2-(Formamido)-N1-(5'-phosphoribosyl)acetamidine => Aminoimidazole ribotide. ATP + 2-(Formamido)-N1-(5'-phosphoribosyl)acetamidine <=> ADP + Orthophosphate + Aminoimidazole ribotide (R04208, EC 6.3.3.1). Catalysed by phosphoribosylformylglycinamidine cyclo-ligase: purM (OTERR_23680).
6. Aminoimidazole ribotide => 5-Carboxyamino-1-(5-phospho-D-ribosyl)imidazole. ATP + Aminoimidazole ribotide + HCO3- <=> ADP + Orthophosphate + 5-Carboxyamino-1-(5-phospho-D-ribosyl)imidazole (R07404, EC 6.3.4.18). Catalysed by 5-(carboxyamino)imidazole ribonucleotide synthase: purK (OTERR_25620).
7. 5-Carboxyamino-1-(5-phospho-D-ribosyl)imidazole <=> 1-(5-Phospho-D-ribosyl)-5-amino-4-imidazolecarboxylate (R07405, EC 5.4.99.18). Catalysed by 5-(carboxyamino)imidazole ribonucleotide mutase: purE (OTERR_25630).
8. 1-(5-Phospho-D-ribosyl)-5-amino-4-imidazolecarboxylate <=> 1-(5'-Phosphoribosyl)-5-amino-4-(N-succinocarboxamide)-imidazole. ATP + 1-(5-Phospho-D-ribosyl)-5-amino-4-imidazolecarboxylate + L-Aspartate <=> ADP + Orthophosphate + 1-(5'-Phosphoribosyl)-5-amino-4-(N-succinocarboxamide)-imidazole (R04591, EC 6.3.2.6). Catalysed by phosphoribosylaminoimidazole-succinocarboxamide synthase: purC (OTERR_26050).
9. 1-(5'-Phosphoribosyl)-5-amino-4-(N-succinocarboxamide)-imidazole <=> 1-(5'-Phosphoribosyl)-5-amino-4-imidazolecarboxamide. 1-(5'-Phosphoribosyl)-5-amino-4-(N-succinocarboxamide)-imidazole <=> Fumarate + 1-(5'-Phosphoribosyl)-5-amino-4-imidazolecarboxamide (R04559, EC 4.3.2.2). Catalysed by adenylosuccinate lyase: purB (OTERR_21200).
10. 1-(5'-Phosphoribosyl)-5-amino-4-imidazolecarboxamide => 1-(5'-Phosphoribosyl)-5-formamido-4-imidazolecarboxamide. 10-Formyltetrahydrofolate + 1-(5'-Phosphoribosyl)-5-amino-4-imidazolecarboxamide <=> Tetrahydrofolate + 1-(5'-Phosphoribosyl)-5-formamido-4-imidazolecarboxamide (R04560, EC 2.1.2.3). Catalysed by phosphoribosylaminoimidazolecarboxamide formyltransferase / IMP cyclohydrolase: purH (OTERR_05690).
11. 1-(5'-Phosphoribosyl)-5-formamido-4-imidazolecarboxamide <=> IMP. IMP + H2O <=> 1-(5'-Phosphoribosyl)-5-formamido-4-imidazolecarboxamide (R01127, EC 3.5.4.10). Catalysed by phosphoribosylaminoimidazolecarboxamide formyltransferase / IMP cyclohydrolase: purH.

[Reaction sequence 2]
1. IMP => Xanthosine 5'-phosphate. IMP + NAD+ + H2O <=> Xanthosine 5'-phosphate + NADH + H+ (R01130, EC 1.1.1.205). Catalysed by IMP dehydrogenase: guaB (OTERR_15710).
2. Xanthosine 5'-phosphate => GMP. ATP + Xanthosine 5'-phosphate + Ammonia <=> AMP + Diphosphate + GMP (R01230, EC 6.3.5.2). Catalysed by GMP synthase (glutamine-hydrolysing): guaA (OTERR_15720). Alternatively: ATP + Xanthosine 5'-phosphate + L-Glutamine + H2O <=> AMP + Diphosphate + GMP + L-Glutamate (R01231, EC 6.3.5.2). Catalysed by GMP synthase (glutamine-hydrolysing): guaA.
3. GMP <=> GDP. ATP + GMP <=> ADP + GDP (R00332, EC 2.7.4.8). Catalysed by guanylate kinase: gmk (OTERR_02450).
4. GDP <=> GTP. ATP + GDP <=> ADP + GTP (R00330, EC 2.7.4.6). Catalysed by nucleoside-diphosphate kinase: ndk (OTERR_18870).

[Reaction sequence 3]
1. IMP => N6-(1,2-Dicarboxyethyl)-AMP. GTP + IMP + L-Aspartate <=> GDP + Orthophosphate + N6-(1,2-Dicarboxyethyl)-AMP (R01135, EC 6.3.4.4). Catalysed by adenylosuccinate synthase: purA (OTERR_18720).
2. N6-(1,2-Dicarboxyethyl)-AMP => AMP. N6-(1,2-Dicarboxyethyl)-AMP <=> Fumarate + AMP (R01083, EC 4.3.2.2). Catalysed by adenylosuccinate lyase: purB.
3. AMP <=> ADP. ATP + AMP <=> 2 ADP (R00127, EC 2.7.4.3). Catalysed by adenylate kinase: adk (OTERR_21410).
4. ADP <=> ATP. ATP + NDP <=> ADP + Nucleoside triphosphate (R00331, EC 2.7.4.6). Catalysed by nucleoside-diphosphate kinase: ndk.

[Reaction sequence 4]
1. ADP => dADP. dADP + Thioredoxin disulfide + H2O <=> Thioredoxin + ADP (R02017, EC 1.17.4.1). Catalysed by ribonucleoside-diphosphate reductase alpha chain: nrdA (OTERR_01450), nrdA (OTERR_11810); ribonucleoside-diphosphate reductase beta chain: nrdB (OTERR_01440).
2. dADP <=> dATP. ATP + dADP <=> ADP + dATP (R01137, EC 2.7.4.6). Catalysed by nucleoside-diphosphate kinase: ndk.
3. New starting compound: GDP => dGDP. dGDP + Thioredoxin disulfide + H2O <=> GDP + Thioredoxin (R02019, EC 1.17.4.1). Catalysed by ribonucleoside-diphosphate reductase alpha chain: nrdA; ribonucleoside-diphosphate reductase beta chain: nrdB.
4. dGDP <=> dGTP. ATP + dGDP <=> ADP + dGTP (R01857, EC 2.7.4.6). Catalysed by nucleoside-diphosphate kinase: ndk.
5. New starting compound: CDP => dCDP. dCDP + Thioredoxin disulfide + H2O <=> Thioredoxin + CDP (R02024, EC 1.17.4.1). Catalysed by ribonucleoside-diphosphate reductase alpha chain: nrdA; ribonucleoside-diphosphate reductase beta chain: nrdB.
6. dCDP => dCTP. ATP + dCDP <=> ADP + dCTP (R02326, EC 2.7.4.6). Catalysed by nucleoside-diphosphate kinase: ndk.
7. New starting compound: UDP => dUDP. dUDP + Thioredoxin disulfide + H2O <=> Thioredoxin + UDP (R02018, EC 1.17.4.1). Catalysed by ribonucleoside-diphosphate reductase alpha chain: nrdA; ribonucleoside-diphosphate reductase beta chain: nrdB.
8. dUDP => dUTP. ATP + dUDP <=> ADP + dUTP (R02331, EC 2.7.4.6). Catalysed by nucleoside-diphosphate kinase: ndk.

[Reaction sequence 5 (genes listed for only part of it)]
1. AMP => IMP. Reaction R00181.
2. IMP => Inosine. IMP + H2O <=> Inosine + Orthophosphate (R01126, EC 3.1.3.5). Catalysed by 5'/3'-nucleotidase: surE (OTERR_21660), surE (OTERR_25460).
3. From the substrate of step 1: AMP => Adenosine. AMP + H2O <=> Adenosine + Orthophosphate (R00183, EC 3.1.3.5). Catalysed by 5'/3'-nucleotidase: surE.
4. Adenosine => Inosine. Adenosine + H2O <=> Inosine + Ammonia (R01560, EC 3.5.4.4). Catalysed by purine-nucleoside/S-methyl-5'-thioadenosine phosphorylase / adenosine deaminase: OTERR_12220.
5. Inosine <=> Hypoxanthine. Inosine + Orthophosphate <=> Hypoxanthine + alpha-D-Ribose 1-phosphate (R01863, EC 2.4.2.1). Catalysed by purine-nucleoside/S-methyl-5'-thioadenosine phosphorylase / adenosine deaminase: OTERR_12220.
6. Hypoxanthine => Xanthine. Reaction R01768 or R01769.
7. Xanthine => Urate. Reaction R02103 or R02107.

[Reaction sequence 6 (genes listed for only part of it)]
1. GMP => Guanosine. GMP + H2O <=> Guanosine + Orthophosphate (R01227, EC 3.1.3.5). Catalysed by 5'/3'-nucleotidase: surE.
2. Guanosine <=> Guanine. Guanosine + Orthophosphate <=> Guanine + alpha-D-Ribose 1-phosphate (R02147, EC 2.4.2.1). Catalysed by purine-nucleoside/S-methyl-5'-thioadenosine phosphorylase / adenosine deaminase: OTERR_12220.
3. Guanine => Xanthine. Guanine + H2O <=> Xanthine + Ammonia (R01676, EC 3.5.4.3). Catalysed by guanine deaminase: guaD (OTERR_13750).
4. Xanthine => Urate. Reaction R02103 or R02107.

[Further reactions]
* 5-Hydroxyisourate => 5-Hydroxy-2-oxo-4-ureido-2,5-dihydro-1H-imidazole-5-carboxylate. 5-Hydroxyisourate + H2O <=> 5-Hydroxy-2-oxo-4-ureido-2,5-dihydro-1H-imidazole-5-carboxylate (R06601, EC 3.5.2.17). Catalysed by 5-hydroxyisourate hydrolase: uraH (OTERR_07030).
* D-Ribose 5-phosphate => 5-Phospho-alpha-D-ribose 1-diphosphate. ATP + D-Ribose 5-phosphate <=> AMP + 5-Phospho-alpha-D-ribose 1-diphosphate (R01049, EC 2.7.6.1). Catalysed by ribose-phosphate pyrophosphokinase: prsA (OTERR_04100).
* Hypoxanthine => IMP. IMP + Diphosphate <=> Hypoxanthine + 5-Phospho-alpha-D-ribose 1-diphosphate (R01132, EC 2.4.2.8). Catalysed by hypoxanthine phosphoribosyltransferase: hprT (OTERR_16800).
* dAMP <=> dADP. ATP + dAMP <=> ADP + dADP (R01547, EC 2.7.4.3). Catalysed by adenylate kinase: adk.
* dAMP <=> Deoxyadenosine. dAMP + H2O <=> Deoxyadenosine + Orthophosphate (R02088, EC 3.1.3.5). Catalysed by 5'/3'-nucleotidase: surE.
* Adenosine <=> AMP. ATP + Adenosine <=> ADP + AMP (R00185, EC 2.7.1.20). Catalysed by adenosine kinase: pfkB (OTERR_03550).
* Adenosine <=> Adenine. Adenosine + Orthophosphate <=> Adenine + alpha-D-Ribose 1-phosphate (R01561, EC 2.4.2.1). Catalysed by purine-nucleoside/S-methyl-5'-thioadenosine phosphorylase / adenosine deaminase: OTERR_12220.
* Xanthine => Xanthosine 5'-phosphate. Xanthosine 5'-phosphate + Diphosphate <=> Xanthine + 5-Phospho-alpha-D-ribose 1-diphosphate (R02142, EC 2.4.2.8). Catalysed by hypoxanthine phosphoribosyltransferase: hprT.
* Xanthosine 5'-phosphate => Xanthosine. Xanthosine 5'-phosphate + H2O <=> Xanthosine + Orthophosphate (R02719, EC 3.1.3.5). Catalysed by 5'/3'-nucleotidase: surE.
* P1,P4-Bis(5'-adenosyl)tetraphosphate => ADP. P1,P4-Bis(5'-adenosyl)tetraphosphate + H2O <=> 2 ADP (R00125, EC 3.6.1.41). Catalysed by bis(5'-nucleosyl)-tetraphosphatase (symmetrical): apaH (OTERR_27940).
* ATP => 3',5'-Cyclic AMP. ATP <=> 3',5'-Cyclic AMP + Diphosphate (R00089, EC 4.6.1.1). Catalysed by adenylate cyclase: OTERR_24860.
* 3',5'-Cyclic AMP => AMP. 3',5'-Cyclic AMP + H2O <=> AMP (R00191, EC 3.1.4.53). Catalysed by 3',5'-cyclic-AMP phosphodiesterase: cpdA (OTERR_00640).
* Guanine => GMP. GMP + Diphosphate <=> Guanine + 5-Phospho-alpha-D-ribose 1-diphosphate (R01229, EC 2.4.2.8). Catalysed by hypoxanthine phosphoribosyltransferase: hprT.
* dGTP => dGMP. dGTP + H2O <=> dGMP + Diphosphate (R01855, EC 3.6.1.-). Catalysed by XTP/dITP diphosphohydrolase: rdgB (OTERR_02510).
* dGMP <=> Deoxyguanosine. dGMP + H2O <=> Deoxyguanosine + Orthophosphate (R01968, EC 3.1.3.5). Catalysed by 5'/3'-nucleotidase: surE.
* dGMP <=> dGDP. ATP + dGMP <=> ADP + dGDP (R02090, EC 2.7.4.8). Catalysed by guanylate kinase: gmk.
* N6-Succino-2-amino-2'-deoxyadenylate => dZMP. N6-Succino-2-amino-2'-deoxyadenylate <=> dZMP + Fumarate (R12851, EC 4.3.2.2). Catalysed by adenylosuccinate lyase: purB.
* dZMP => dZDP. dZMP + ATP <=> dZDP + ADP (R12852, EC 2.7.4.8). Catalysed by guanylate kinase: gmk.
* dZDP => dZTP. dZDP + ATP <=> dZTP + ADP (R12853, EC 2.7.4.6). Catalysed by nucleoside-diphosphate kinase: ndk.
* dGTP => Deoxyguanosine. dGTP + H2O <=> Deoxyguanosine + Triphosphate (R01856, EC 3.1.5.1). Catalysed by dGTPase: dgt (OTERR_26640).
* GTP => Guanosine 3'-diphosphate 5'-triphosphate. ATP + GTP <=> AMP + Guanosine 3'-diphosphate 5'-triphosphate (R00429, EC 2.7.6.5). Catalysed by GTP pyrophosphokinase: relA (OTERR_18480); GTP diphosphokinase / guanosine-3',5'-bis(diphosphate) 3'-diphosphatase: spoT (OTERR_02430).
* Guanosine 3'-diphosphate 5'-triphosphate <=> Guanosine 3',5'-bis(diphosphate). Guanosine 3'-diphosphate 5'-triphosphate + H2O <=> Guanosine 3',5'-bis(diphosphate) + Orthophosphate (R03409, EC 3.6.1.11, 3.6.1.40). Catalysed by exopolyphosphatase / guanosine-5'-triphosphate,3'-diphosphate pyrophosphatase: ppx (OTERR_18420).
* Guanosine 3',5'-bis(diphosphate) <=> GDP. Guanosine 3',5'-bis(diphosphate) + H2O <=> GDP + Diphosphate (R00336, EC 3.1.7.2). Catalysed by GTP diphosphokinase / guanosine-3',5'-bis(diphosphate) 3'-diphosphatase: spoT.
* GTP => 3',5'-Cyclic GMP. GTP <=> 3',5'-Cyclic GMP + Diphosphate (R00434, EC 4.6.1.1). Catalysed by adenylate cyclase: OTERR_24860.
* IDP <=> ITP. ATP + IDP <=> ADP + ITP (R00722, EC 2.7.4.6). Catalysed by nucleoside-diphosphate kinase: ndk.
* ITP => IMP. ITP + H2O <=> IMP + Diphosphate (R00720, EC 3.6.1.66). Catalysed by XTP/dITP diphosphohydrolase: rdgB.
* ADP-ribose => D-Ribose 5-phosphate. ADP-ribose + H2O <=> AMP + D-Ribose 5-phosphate (R01054, EC 3.6.1.13, 3.6.1.-). Catalysed by ADP-ribose diphosphatase: nudF (OTERR_11120).
* alpha-D-Ribose 1-phosphate <=> D-Ribose 5-phosphate (R01057, EC 5.4.2.2). Catalysed by phosphomannomutase / phosphoglucomutase: pmm-pgm (OTERR_22660).
* XTP => Xanthosine 5'-phosphate. XTP + H2O <=> Xanthosine 5'-phosphate + Diphosphate (R02720, EC 3.6.1.66). Catalysed by XTP/dITP diphosphohydrolase: rdgB.
* dIDP <=> dITP. ATP + dIDP <=> ADP + dITP (R03530, EC 2.7.4.6). Catalysed by nucleoside-diphosphate kinase: ndk.
* dITP => 2'-Deoxyinosine 5'-phosphate. dITP + H2O <=> 2'-Deoxyinosine 5'-phosphate + Diphosphate (R03531, EC 3.6.1.66). Catalysed by XTP/dITP diphosphohydrolase: rdgB.
* 3'-AMP => Adenosine. 3'-AMP + H2O <=> Adenosine + Orthophosphate (R01562, EC 3.1.3.6). Catalysed by 5'/3'-nucleotidase: surE.
* Guanosine 3'-phosphate => Guanosine. Guanosine 3'-phosphate + H2O <=> Guanosine + Orthophosphate (R02148, EC 3.1.3.6). Catalysed by 5'/3'-nucleotidase: surE.
* Sulfate => Adenylyl sulfate. ATP + Sulfate <=> Diphosphate + Adenylyl sulfate (R00529, EC 2.7.7.4). Catalysed by sulfate adenylyltransferase subunit 1: cysN (OTERR_18580); sulfate adenylyltransferase subunit 2: cysD (OTERR_18570).

This pathway is Purine metabolism - Oryzomicrobium terrae.
KEGG pathway otr00230
Class: Metabolism > Nucleotide metabolism

[Modules complete in this genome]
* De novo purine biosynthesis, PRPP + glutamine => IMP (M00048)
* Adenine ribonucleotide biosynthesis, IMP => ADP,ATP (M00049)
* Guanine ribonucleotide biosynthesis, IMP => GDP,GTP (M00050)
* Deoxyribonucleotide biosynthesis, ADP/GDP/CDP/UDP => dATP/dGTP/dCTP/dUTP (M00053)
* PRPP biosynthesis, ribose-5P => PRPP (M00005)
